Glutathione metabolism in Mycobacteroides immunogenum
Subsystem of 83262.18 (emmamglass/ProbioticsAndWomensHealth), a genome-scale metabolic model of Mycobacteroides immunogenum. It holds 13 reactions and 15 genes.
The model file names no subsystems; reactions are grouped by the subsystem or pathway that their identifiers have in BiGG, VMH, KEGG or MetaCyc, so a group may be only a fragment of its pathway.
Gene identifiers with a prefix, such as miz:BAB75_15055, appear to be sequence matches in KEGG and can belong to other species.

- R-S-Glutathione + H2O <=> R-S-Cysteinylglycine + L-Glutamate in the cytosol. (5-Glutamyl)-peptide:amino-acid 5-glutamyltransferase (EC 2.3.2.2), encoded by miz:BAB75_15055 or amd:AMED_0106.
- H2O + GSH <=> L-Glutamate + Cys-Gly in the cytosol. Glutathione Gamma-Glutamylaminopeptidase (EC 2.3.2.2, 3.4.19.13), encoded by miz:BAB75_15055 or amd:AMED_0106.
- ATP + L-Glutamate + L-Cysteine => gamma-Glutamylcysteine + ADP + Phosphate + H+ in the cytosol. Gamma-Glutamylcysteine Synthetase (EC 6.3.2.2), encoded by fre:Franean1_2292 or miz:BAB75_24005 or rav:AAT18_12605 or miz:BAB75_02365.
- gamma-Glutamylcysteine => 5-Oxoproline + L-Cysteine in the cytosol. (5-L-Glutamyl)-L-amino-acid 5-glutamyltransferase (cyclizing) (EC 2.3.2.4), encoded by mey:TM49_01910.
- H2O + Cys-Gly <=> Glycine + L-Cysteine in the cytosol. L-cysteinylglycine dipeptidase (EC 3.4.11.1, 3.4.11.2, 3.4.11.23), encoded by miz:BAB75_21510 or caci:CLOAM1498 or miz:BAB75_10605 or miz:BAB75_08540.
- H2O + R-S-Cysteinylglycine <=> R-S-Alanine + Glycine in the cytosol. Cytosol Aminopeptidase (EC 3.4.11.1, 3.4.11.2, 3.4.11.23), encoded by miz:BAB75_21510 or caci:CLOAM1498 or miz:BAB75_10605 or miz:BAB75_08540.
- (5-L-Glutamyl)-L-amino acid <=> 5-Oxoproline + L-Amino acid in the cytosol. (5-L-Glutamyl)-L-amino-acid 5-glutamyltransferase (cyclizing) (EC 2.3.2.4), encoded by mey:TM49_01910.
- L-Amino acid + GSH <=> (5-L-Glutamyl)-L-amino acid + Cys-Gly in the cytosol. Glutathione:L-Amino-Acid 5-Glutamyltransferase (EC 2.3.2.2), encoded by miz:BAB75_15055 or amd:AMED_0106.
- NADP + Isocitrate => NADPH + CO2 + 2-Oxoglutarate in the cytosol. Isocitrate Dehydrogenase (Nadp+) (EC 1.1.1.42), encoded by miz:BAB75_21060.
- Spermidine + ATP + GSH => Glutathionylspermidine + ADP + Phosphate + H+ in the cytosol. gamma-L-Glutamyl-L-cysteinyl-glycine:spermidine ligase (ADP-forming) (EC 6.3.1.8, 6.3.1.9), encoded by saga:M5M_11030.
- H2O + Glutathionylspermidine <=> GSH + Spermidine in the cytosol. gamma-L-Glutamyl-L-cysteinyl-glycine:spermidine amidase (EC 3.5.1.-, 3.5.1.78), encoded by saga:M5M_11030.
- Oxidized glutathione + NADPH + H+ <=> NADP + 2 GSH in the cytosol. Glutathione Reductase (Nadph) (EC 1.6.4.2, 1.8.1.7), encoded by mzh:Mzhil_1631.
- H2O2 + 2 GSH => 2 H2O + Oxidized glutathione in the cytosol. GLUTATHIONE PEROXIDASE 6 (EC 1.11.1.9), encoded by miz:BAB75_04110.

Genes: miz:BAB75_15055, amd:AMED_0106, miz:BAB75_21510, caci:CLOAM1498, miz:BAB75_10605, miz:BAB75_08540, miz:BAB75_21060, fre:Franean1_2292, miz:BAB75_24005, rav:AAT18_12605, miz:BAB75_02365, mey:TM49_01910, saga:M5M_11030, mzh:Mzhil_1631, miz:BAB75_04110